Organism: Candidatus Phaeomarinibacter ectocarpi. Proteins placed by automatic annotation (unreviewed entries).

Sub-pathway: XMP from IMP
Step 1 of 1: IMP dehydrogenase (EC 1.1.1.205). Genes: guaB (BN1012_Phect2633, X5MP34)
  IMP + NAD(+) + H2O = XMP + NADH + H(+) [RHEA:11708]

Pathway: XMP biosynthesis via de novo pathway (purine metabolism) in Candidatus Phaeomarinibacter ectocarpi.
